Homomethionine biosynthesis in Brachypodium distachyon

Organism: Brachypodium distachyon. PlantSEED functional roles with their genes and reactions; genes were assigned by protein similarity to curated Arabidopsis enzymes.

2-oxo-5-methylthiopentanoate transaminase (EC 2.6.1.-)
  genes: Bradi1g78130.1, Bradi5g18160.1, Bradi1g69160.3, Bradi3g32830.2
  8-Methylthio-2-octanoic acid + Amino-Acids-20 <=> Tetrahomomethionine + 2-Oxo-carboxylates
  10-Methylthio-2-decanoic acid + Amino-Acids-20 <=> Hexahomomethionine + 2-Oxo-carboxylates
  2-Oxo-6-methylthiohexanoic acid + Amino-Acids-20 <=> Dihomomethionine + 2-Oxo-carboxylates
  9-Methylthio-2-nonanoic acid + Amino-Acids-20 <=> Pentahomomethionine + 2-Oxo-carboxylates
  2-Oxo-7-methylthioheptanoic acid + Amino-Acids-20 <=> Trihomomethionine + 2-Oxo-carboxylates
  2-Oxo-5-methylthiopentanoic acid + Amino-Acids-20 <=> Homomethionine + 2-Oxo-carboxylates

Class: Amino acids; Specialized metabolism

MetaCyc pathways covered: L-homomethionine biosynthesis; aliphatic glucosinolate biosynthesis, side chain elongation cycle